Glycine biosynthesis in Paucilactobacillus wasatchensis

Class: Amino-acid biosynthesis. Proteins placed by automatic annotation (unreviewed entries).

Sub-pathway: glycine from L-serine
Step 1 of 1: glycine hydroxymethyltransferase (EC 2.1.2.1). Genes: glyA (WDC_0188, A0A0D1A977)
  (6R)-5,10-methylene-5,6,7,8-tetrahydrofolate + glycine + H2O = (6S)-5,6,7,8-tetrahydrofolate + L-serine [RHEA:15481]
